A KEGG organism pathway
Organism: Entamoeba invadens (Eukaryotes > Protists > Amoebozoa > Entamoeba)
The steps and any description are KEGG's general ones. This genome's genes are matched to them by orthology.

[Genes]
- EIN_114180: hypothetical protein [K14617]
- EIN_381070: hypothetical protein [K14617]
- EIN_398250: LMBR1 domain containing protein, putative [K14617]
- EIN_025100: multidrug resistance-associated protein, putative [K05665; EC 7.6.2.3]
- EIN_117340: metal resistance protein YCF1, putative [K05665; EC 7.6.2.3]
- EIN_167840: canalicular multispecific organic anion transporter, putative [K05665; EC 7.6.2.3]
- EIN_317810: multidrug resistance-associated protein, putative [K05665; EC 7.6.2.3]
- EIN_389760: multidrug resistance-associated protein, putative [K05665; EC 7.6.2.3]
- EIN_430370: canalicular multispecific organic anion transporter, putative [K05665; EC 7.6.2.3]

This pathway is Vitamin digestion and absorption - Entamoeba invadens.
KEGG pathway eiv04977
Class: Organismal Systems > Digestive system
